L-isoleucine biosynthesis in Winogradskyella ouciana

Class: Amino-acid biosynthesis. Proteins placed by automatic annotation (unreviewed entries).

Sub-pathway: 2-oxobutanoate from L-threonine
Step 1 of 1: threonine ammonia-lyase (EC 4.3.1.19). Genes: ilvA (F1003_09215, A0A7K1GD82)
  L-threonine = 2-oxobutanoate + NH4(+) [RHEA:22108]

Sub-pathway: L-isoleucine from 2-oxobutanoate
Step 1 of 4: acetolactate synthase (EC 2.2.1.6). Genes: ilvB (F1003_09230, A0A7K1GCS6), ilvN (F1003_09225, A0A7K1GDJ6)
  2 pyruvate + H(+) = (2S)-2-acetolactate + CO2 [RHEA:25249]
Step 2 of 4: ketol-acid reductoisomerase (NADP(+)) (EC 1.1.1.86); ketol-acid reductoisomerase [NAD(P)(+)] (EC 1.1.1.383). Genes: ilvC (F1003_09220, A0A7K1GF65)
  (2R)-2,3-dihydroxy-3-methylbutanoate + NADP(+) = (2S)-2-acetolactate + NADPH + H(+) [RHEA:22068]
  (2R,3R)-2,3-dihydroxy-3-methylpentanoate + NADP(+) = (S)-2-ethyl-2-hydroxy-3-oxobutanoate + NADPH + H(+) [RHEA:13493]
Step 3 of 4: dihydroxy-acid dehydratase (EC 4.2.1.9). Genes: ilvD (F1003_09235, A0A7K1GCS8)
  (2R)-2,3-dihydroxy-3-methylbutanoate = 3-methyl-2-oxobutanoate + H2O [RHEA:24809]
  (2R,3R)-2,3-dihydroxy-3-methylpentanoate = (S)-3-methyl-2-oxopentanoate + H2O [RHEA:27694]
Step 4 of 4: branched-chain-amino-acid transaminase (EC 2.6.1.42). Genes: F1003_15240 (A0A7K1GG52)
  L-isoleucine + 2-oxoglutarate = (S)-3-methyl-2-oxopentanoate + L-glutamate [RHEA:24801]
  L-leucine + 2-oxoglutarate = 4-methyl-2-oxopentanoate + L-glutamate [RHEA:18321]
  L-valine + 2-oxoglutarate = 3-methyl-2-oxobutanoate + L-glutamate [RHEA:24813]
Step 4 of 4: branched-chain-amino-acid transaminase (EC 2.6.1.42). Genes: F1003_14085 (A0A7K1GFI3)
  L-valine + 2-oxoglutarate = 3-methyl-2-oxobutanoate + L-glutamate [RHEA:24813]
  L-leucine + 2-oxoglutarate = 4-methyl-2-oxopentanoate + L-glutamate [RHEA:18321]
  L-isoleucine + 2-oxoglutarate = (S)-3-methyl-2-oxopentanoate + L-glutamate [RHEA:24801]
